# Thiamine metabolism - Cyclopterus lumpus (lumpfish)
KEGG pathway clum00730
Organism: Cyclopterus lumpus (lumpfish) (Eukaryotes > Animals > Fishes > other Teleostei)
Genes are placed on KEGG's reference pathway by orthology. The organism may not use every step.
Class: Metabolism > Metabolism of cofactors and vitamins

## Reactions
* Thiamin monophosphate => Thiamine. Thiamin monophosphate + H2O <=> Thiamine + Orthophosphate (R02135, EC 3.1.3.1, 3.1.3.2). Catalysed by alkaline phosphatase: 117729730; low molecular weight phosphotyrosine protein phosphatase: acp1 (117727227).
* Thiamine => Thiamin diphosphate. ATP + Thiamine <=> AMP + Thiamin diphosphate (R00619, EC 2.7.6.2). Catalysed by thiamine pyrophosphokinase: tpk1 (117749490).
* Thiamin diphosphate => Thiamin monophosphate. Thiamin diphosphate + H2O <=> Thiamin monophosphate + Orthophosphate (R00615, EC 3.6.1.15). Catalysed by nucleoside-triphosphatase: ntpcr (117743857).
* Thiamin triphosphate => Thiamin diphosphate. Thiamin triphosphate + H2O <=> Thiamin diphosphate + Orthophosphate (R00618, EC 3.6.1.28). Catalysed by thiamine-triphosphatase: thtpa (117749597).
* Thiamin diphosphate => Thiamin triphosphate. Thiamin diphosphate + ADP <=> Thiamin triphosphate + AMP (R11319, EC 2.7.4.3). Catalysed by adenylate kinase: 117727449, ak4 (117729611), ak8 (117736910), ak2 (117738648), ak1 (117740909), ak5 (117746603), ak7b (117751672).
